FMN biosynthesis in Emiliania huxleyi CCMP1516

Class: Cofactor biosynthesis. Proteins placed by automatic annotation (unreviewed entries).

Other members. Genes: EMIHUDRAFT_214135 (A0A0D3IKN6), EMIHUDRAFT_243687 (A0A0D3J4Z8), EMIHUDRAFT_444832 (A0A0D3J8I0)
